Organism: Mus musculus (translated from human by orthology)

Regulation collected from pathway and interaction resources:
1. Prkaa1 (5'-AMP-activated protein kinase catalytic subunit alpha-1) activates [this gene product] [PhosphoSite, SIGNOR, Sparser; PMID 30858581, 32499574]
2. Prkce (Protein kinase C epsilon type) acts on [this gene product] [PhosphoSite; PMID 26341627, 32499574]
3. Signalling regulators without a cited paper, each acts on [this gene product]: Prkcb, Prkcd [PhosphoSite]
4. Ar (Androgen receptor) regulates transcription of [this gene product] [HTRIdb; PMID 20610535]
5. Npas4 (Neuronal PAS domain-containing protein 4) represses transcription of [this gene product] [ExTRI, NTNU.Curated; PMID 23774321]
6. Phosphorylation at Ser56 by Prkaa1 [PhosphoSite, SIGNOR, Sparser; PMID 32499574, 30858581]; Prkag2 [SIGNOR; PMID 30858581]; Prkag1 [SIGNOR; PMID 30858581]; Prkag3 [SIGNOR; PMID 30858581]; Prkab1 [SIGNOR; PMID 30858581]; Prkab2 [SIGNOR; PMID 30858581]; Prkaa2 [SIGNOR; PMID 30858581]
7. Phosphorylation at Ser59 by Prkaa1 [PhosphoSite, SIGNOR, Sparser; PMID 32499574, 30858581]; Prkag2 [SIGNOR; PMID 30858581]; Prkag1 [SIGNOR; PMID 30858581]; Prkag3 [SIGNOR; PMID 30858581]; Prkab1 [SIGNOR; PMID 30858581]; Prkab2 [SIGNOR; PMID 30858581]; Prkaa2 [SIGNOR; PMID 30858581]
8. Phosphorylation at Ser91 by Camk2a [PhosphoSite]; Prkcd [PhosphoSite]; Prkcb [PhosphoSite]; Prkce [PhosphoSite]
9. Binding partners, no direction known: [this gene product] [HINT, IntAct; PMID 21685886, 31080062, 32494073, 32762847, 32862359, 29995857]; Micu1 [HINT, IntAct; PMID 21685886, 23101630, 23178883, 26387864, 32494073, 32762847, 32862359]; Smdt1 [HINT, IntAct; PMID 31080062, 32494073, 32762847, 32862359, 33961781]

Target: Mcu
Identifier: Q3UMR5
Protein name: Calcium uniporter protein, mitochondrial